A KEGG organism pathway
Organism: Desulfocurvibacter africanus subsp. africanus (Prokaryotes > Bacteria > Thermodesulfobacteriota > Desulfocurvibacter)
Genes are placed on KEGG's reference pathway by orthology. The organism may not use every step.
Only part of this genome's gene assignments is listed here.

[Reactions]
  4-Trimethylammoniobutanal => 4-Trimethylammoniobutanoate. 4-Trimethylammoniobutanal + NAD+ + H2O <=> 4-Trimethylammoniobutanoate + NADH + H+ (R03283, EC 1.2.1.3). Catalysed by aldehyde dehydrogenase (NAD+): Desaf_1265.

This pathway is Lysine degradation - Desulfocurvibacter africanus subsp. africanus.
KEGG pathway daf00310
Class: Metabolism > Amino acid metabolism
